Tricarboxylic acid cycle in Penicillium digitatum PHI26

Class: Carbohydrate metabolism. Proteins placed by automatic annotation (unreviewed entries).

Sub-pathway: succinate from succinyl-CoA (ligase route)
Step 1 of 1: succinate--CoA ligase (ADP-forming) (EC 6.2.1.5). Genes: PDIG_34640 (K9FYB8), PDIG_23310 (K9GSB8)
  succinate + ATP + CoA = succinyl-CoA + ADP + phosphate [RHEA:17661]

Sub-pathway: fumarate from succinate (eukaryal route)
Step 1 of 1: succinate dehydrogenase (EC 1.3.5.1). Genes: PDIG_90040 (K9F862), PDIG_48370 (K9GAB7)
  a quinone + succinate = fumarate + a quinol [RHEA:40523]

Not placed at a step:
Other members. Genes: PDIG_00240 (K9GF98)
